Polyketide sugar unit biosynthesis - Desulfosporosinus meridiei
KEGG pathway dmi00523
Organism: Desulfosporosinus meridiei (Prokaryotes > Bacteria > Clostridia > Desulfosporosinus)
The steps and any description are KEGG's general ones. This genome's genes are matched to them by orthology.
Class: Metabolism > Metabolism of terpenoids and polyketides

## dTDP-L-Rha biosynthesis, Glc-1P => dTDP-L-Rha (module M00793, complete in this genome)
Step 1: D-Glucose 1-phosphate => dTDP-glucose. dTTP + D-Glucose 1-phosphate <=> Diphosphate + dTDP-glucose (R02328, EC 2.7.7.24). Catalysed by glucose-1-phosphate thymidylyltransferase: Desmer_4104, Desmer_4167.
Step 2: dTDP-glucose => dTDP-4-oxo-6-deoxy-D-glucose. dTDP-glucose <=> dTDP-4-oxo-6-deoxy-D-glucose + H2O (R06513, EC 4.2.1.46). Catalysed by dTDP-glucose 4,6-dehydratase: Desmer_0350, Desmer_4103, Desmer_4166.
Step 3: dTDP-4-oxo-6-deoxy-D-glucose <=> dTDP-4-dehydro-beta-L-rhamnose (R06514, EC 5.1.3.13). Catalysed by dTDP-4-dehydrorhamnose 3,5-epimerase: Desmer_4164.
Step 4: dTDP-4-dehydro-beta-L-rhamnose => dTDP-L-rhamnose. dTDP-L-rhamnose + NADP+ <=> dTDP-4-dehydro-beta-L-rhamnose + NADPH + H+ (R02777, EC 1.1.1.133). Catalysed by dTDP-4-dehydrorhamnose reductase: Desmer_0334, Desmer_4165.

## dTDP-L-olivose biosynthesis (module M00801, partly present)
Step 1: dTDP-4-oxo-6-deoxy-D-glucose => dTDP-3,4-dioxo-2,6-dideoxy-D-glucose. dTDP-4-oxo-6-deoxy-D-glucose <=> dTDP-3,4-dioxo-2,6-dideoxy-D-glucose + H2O (R05518, EC 4.2.1.159). Catalysed by dTDP-4-dehydro-6-deoxy-alpha-D-glucopyranose 2,3-dehydratase: Desmer_4107.
Step 2: dTDP-3,4-dioxo-2,6-dideoxy-D-glucose => dTDP-4-oxo-2,6-dideoxy-D-glucose. dTDP-3,4-dioxo-2,6-dideoxy-D-glucose + NADPH + H+ <=> dTDP-4-oxo-2,6-dideoxy-D-glucose + NADP+ (R05526, EC 1.1.1.384). Catalysed by dTDP-3,4-didehydro-2,6-dideoxy-alpha-D-glucose 3-reductase: Desmer_4106.
Step 3: dTDP-4-oxo-2,6-dideoxy-D-glucose => dTDP-4-oxo-2,6-dideoxy-L-mannose. Reaction R08597. No gene is listed for this step.
Step 4: dTDP-4-oxo-2,6-dideoxy-L-mannose => dTDP-L-olivose. Reaction R06434. No gene is listed for this step.

## Modules complete in this genome
- dTDP-L-Rha biosynthesis, Glc-1P => dTDP-L-Rha (M00793)
